Regulon: Cagra.3823s0015 targets
Species: Capsella grandiflora
Database: PlantRegMap
Method: promoter motif matches that lie in conserved elements or pass the FunTFBS conservation filter

Targets with a functional binding site (FunTFBS) (28):
Cagra.0050s0023, Cagra.0050s0132, Cagra.0316s0071, Cagra.0686s0016, Cagra.0891s0045, Cagra.0891s0046, Cagra.0993s0100, Cagra.1365s0047, Cagra.1561s0056, Cagra.15822s0014, Cagra.1655s0030, Cagra.1912s0005, Cagra.1961s0053, Cagra.1968s0112, Cagra.1968s0131, Cagra.1968s0151, Cagra.2104s0003, Cagra.2171s0009, Cagra.2213s0001, Cagra.2374s0030, Cagra.2858s0001, Cagra.3356s0016, Cagra.3631s0012, Cagra.4222s0005, Cagra.4396s0009,
Cagra.4734s0001, Cagra.5647s0004, Cagra.6119s0001

Targets with a motif in a conserved element (88):
Cagra.10427s0039, Cagra.2418s0022, Cagra.1961s0086, Cagra.4396s0065, Cagra.1914s0019, Cagra.1365s0040, Cagra.5641s0023, Cagra.1968s0068, Cagra.1361s0016, Cagra.6617s0002, Cagra.0568s0158, Cagra.2240s0010, Cagra.0342s0032, Cagra.1561s0007, Cagra.1968s0126, Cagra.1671s0262, Cagra.1226s0038, Cagra.0799s0026, Cagra.8346s0003, Cagra.6133s0033, Cagra.0084s0028, Cagra.12428s0015, Cagra.4222s0006, Cagra.6994s0001, Cagra.0259s0005,
Cagra.7526s0027, Cagra.4395s0208, Cagra.4845s0007, Cagra.2481s0004, Cagra.6845s0071, Cagra.1961s0058, Cagra.5414s0030, Cagra.4894s0013, Cagra.0551s0050, Cagra.0706s0011, Cagra.13578s0004, Cagra.1398s0012, Cagra.0612s0106, Cagra.2564s0013, Cagra.11220s0006, Cagra.1671s0217, Cagra.2240s0009, Cagra.1393s0006, Cagra.1744s0009, Cagra.0259s0014, Cagra.6624s0038, Cagra.14921s0002, Cagra.0799s0019, Cagra.4553s0009, Cagra.4960s0002,
Cagra.1189s0055, Cagra.1671s0216, Cagra.2117s0065, Cagra.0117s0015, Cagra.8874s0005, Cagra.0404s0012, Cagra.0605s0007, Cagra.0380s0071, Cagra.3166s0068, Cagra.1561s0006, Cagra.4734s0006, Cagra.0664s0036, Cagra.0664s0069, Cagra.0026s0031, Cagra.2240s0005, Cagra.1671s0409, Cagra.2527s0004, Cagra.3348s0001, Cagra.4006s0034, Cagra.3823s0019, Cagra.2104s0009, Cagra.2310s0007, Cagra.1225s0034, Cagra.0664s0068, Cagra.0259s0013,
Cagra.4909s0004, Cagra.2374s0070, Cagra.5742s0015, Cagra.6845s0027, Cagra.2093s0006, Cagra.1085s0004, Cagra.0568s0151, Cagra.0007s0063, Cagra.13389s0013, Cagra.6845s0070, Cagra.5647s0052, Cagra.1268s0023, Cagra.4894s0012
